Solute transport > carrier-mediated transport > CDF superfamily > CDF family > manganese cation transporter (Mn-CDF)
Arabidopsis thaliana, MapMan bin assignment (PLAZA 5.0)

Identifier: 24.2.9.2.2
Parent bin: Solute transport > carrier-mediated transport > CDF superfamily > CDF family

Genes assigned to this bin (4):
AT3G58060 MTP11 AT1G16310 AT1G79520
